MapMan bin: RNA processing > pre-mRNA splicing > U2-type-intron-specific major spliceosome > U2 small nuclear ribonucleoprotein particle (snRNP) > splicing factor 3A complex > component SF3A3
Species: Micromonas commoda
Database: MapMan bin assignment (PLAZA 5.0)
Identifier: 16.2.1.2.3.3
Parent bin: RNA processing > pre-mRNA splicing > U2-type-intron-specific major spliceosome > U2 small nuclear ribonucleoprotein particle (snRNP) > splicing factor 3A complex

Genes assigned to this bin (1):
- MCO08G102
